One subsystem of EMBL GEMs Bauldia litoralis ATCC 35022, a genome-scale metabolic model of Bauldia litoralis ATCC 35022: 3 reactions and 2 genes.
The model file names no subsystems; reactions are grouped by the subsystem or pathway that their identifiers have in BiGG, VMH, KEGG or MetaCyc, so a group may be only a fragment of its pathway.

reaction | equation | compartment | EC | gene rule | PMID
4 carboxy 2 hydroxymuconate 6 semialdehyde dehydrogenase | H2O + Nicotinamide adenine dinucleotide + 2-Hydroxy-5-carboxymethylmuconate-Semialdehyde -> 2 H+ + Nicotinamide adenine dinucleotide - reduced + 5-Carboxymethyl-2-hydroxymuconate | cytosol | 1.2.1.60 | - | -
2-hydroxyhepta-2,4-diene-1,7-dioate isomerase | 2-Hydroxyhepta-2-4-dienedioate <-> 2-Oxohept-3-ene-1,7-dioate | cytosol | - | WP_090876206.1 | -
2-oxo-hept-3-ene-1,7-dioate hydratase | H2O + 2-Oxohept-3-ene-1,7-dioate -> 2,4-Dihydroxyhept-2-enedioate | cytosol | 4.2.1.- | WP_090874528.1 | -

Subsystem: Tyrosine metabolism